# Two-component system - Pseudomonas germanica
KEGG pathway pgf02020
Organism: Pseudomonas germanica (Prokaryotes > Bacteria > other Gammaproteobacteria > Pseudomonas)
The steps and any description are KEGG's general ones. This genome's genes are matched to them by orthology.
Only part of this genome's gene assignments is listed here.
Class: Environmental Information Processing > Signal transduction

## Interactions and regulation (reference wiring, genes placed by orthology)
- Key: -> activation, -| inhibition, => induced expression, =| repressed expression, --- binding, -+- dissociation, ..> indirect effect, -/- lost interaction, ... state change.
- Orthophosphate is linked to phoR (relation type not given)
- phoR -> phoB (phosphorylation)
- Potassium cation is linked to J0G10_02320 [envZ] (relation type not given)
- J0G10_02320 [envZ] -> ompR (phosphorylation)
- creC -> creB (phosphorylation)
- csrA => J0G10_23290 [barA]
- J0G10_23290 [barA] -> uvrY (phosphorylation)
- Copper is linked to J0G10_25555 [cusS] (relation type not given)
- J0G10_21140 [qseB] => J0G10_08960 [fliC]
- Nitrogen is linked to glnL (relation type not given)
- glnL -> ntrC (phosphorylation)
- ntrC => J0G10_12310 [glnA]/J0G10_16275 [glnA]/J0G10_18405 [glnA]
- J0G10_01205 [kinB] -> algB (phosphorylation)
- the complex of J0G10_03305 [mcp]/J0G10_04410 [mcp]/J0G10_12465 [mcp] + J0G10_09185 [cheW] -> J0G10_16645 [cheB] (phosphorylation)
- J0G10_16645 [cheB] -| J0G10_03305 [mcp]/J0G10_04410 [mcp]/J0G10_12465 [mcp] (demethylation)
- cheR -> J0G10_03305 [mcp]/J0G10_04410 [mcp]/J0G10_12465 [mcp] (methylation)
- J0G10_06565 [wspE] -> J0G10_06570 [wspF] (phosphorylation)
- Fe-enterobactin is linked to J0G10_23280 [pfeS] (relation type not given)

## Genes
- ccoN (J0G10_10520): cytochrome c oxidase cbb3-type subunit I [K00404; EC 7.1.1.9]
- ccoN (J0G10_10540): cytochrome c oxidase cbb3-type subunit I [K00404; EC 7.1.1.9]
- ccoN (J0G10_14980): cytochrome c oxidase cbb3-type subunit I [K00404; EC 7.1.1.9]
- ccoO (J0G10_10515): cytochrome c oxidase cbb3-type subunit II [K00405]
- ccoO (J0G10_10535): cytochrome c oxidase cbb3-type subunit II [K00405]
- ccoP (J0G10_10505): cytochrome c oxidase cbb3-type subunit III [K00406]
- ccoP (J0G10_10525): cytochrome c oxidase cbb3-type subunit III [K00406]
- petA (J0G10_25705): ubiquinol-cytochrome c reductase iron-sulfur subunit [K00411; EC 7.1.1.8]
- cydB (J0G10_26795): cytochrome bd ubiquinol oxidase subunit II [K00426; EC 7.1.1.7]
- cheR (J0G10_23430): protein-glutamate O-methyltransferase CheR [K00575; EC 2.1.1.80]
- J0G10_04405: acetyl-CoA C-acetyltransferase [K00626; EC 2.3.1.9]
- J0G10_10065: acetyl-CoA C-acetyltransferase [K00626; EC 2.3.1.9]
- J0G10_12335: acetyl-CoA C-acetyltransferase [K00626; EC 2.3.1.9]
- J0G10_03385: alkaline phosphatase family protein [K01113; EC 3.1.3.1]
- J0G10_05225: alkaline phosphatase D family protein [K01113; EC 3.1.3.1]
- glsB (J0G10_12665): glutaminase [K01425; EC 3.5.1.2]
- J0G10_19885: beta-lactamase [K01467; EC 3.5.2.6]
- kdpF (J0G10_21635): potassium-transporting ATPase KdpF subunit [K01545]
- kdpA (J0G10_21630): potassium-transporting ATPase potassium-binding subunit [K01546]
- kdpB (J0G10_21625): potassium-transporting ATPase ATP-binding subunit [K01547; EC 7.2.2.6]
- kdpC (J0G10_21620): potassium-transporting ATPase KdpC subunit [K01548]
- J0G10_12310: glutamine synthetase [K01915; EC 6.3.1.2]
- J0G10_16275: glutamine synthetase [K01915; EC 6.3.1.2]
- J0G10_18405: glutamine synthetase [K01915; EC 6.3.1.2]
- J0G10_12130: polysaccharide biosynthesis/export family protein [K01991]
- J0G10_26110: short-chain fatty acid transporter [K02106]
- cpaB (J0G10_04370): pilus assembly protein CpaB [K02279]
- dnaA (J0G10_00970): chromosomal replication initiator protein [K02313]
- flgM (J0G10_23445): negative regulator of flagellin synthesis FlgM [K02398]
- J0G10_08960: flagellin FliC [K02406]
- pilG (J0G10_28910): twitching motility two-component system response regulator PilG [K02657]
- pilH (J0G10_28905): twitching motility two-component system response regulator PilH [K02658]
- J0G10_03305: methyl-accepting chemotaxis protein [K03406]
- J0G10_04410: methyl-accepting chemotaxis protein [K03406]
- J0G10_12465: methyl-accepting chemotaxis protein [K03406]
- J0G10_09185: chemotaxis protein CheW [K03408]
- J0G10_16645: chemotaxis protein CheB [K03412; EC 3.1.1.61, 3.5.1.44]
- csrA (J0G10_11085): carbon storage regulator [K03563]
- csrA (J0G10_21955): carbon storage regulator [K03563]
- csrA (J0G10_23565): carbon storage regulator [K03563]
- uraH (J0G10_02015): 5-hydroxyisourate hydrolase [K07127; EC 3.5.2.17]
- uraH (J0G10_09890): 5-hydroxyisourate hydrolase [K07127; EC 3.5.2.17]
- msrP (J0G10_26220): methionine sulfoxide reductase catalytic subunit [K07147; EC 1.8.-.-]
- J0G10_05915: FecR family protein [K07165]
- J0G10_13375: FecR domain-containing protein [K07165]
- J0G10_24115: FecR domain-containing protein [K07165]
- phoR (J0G10_00450): two-component system, OmpR family, phosphate regulon sensor histidine kinase PhoR [K07636; EC 2.7.13.3]
- J0G10_02320: HAMP domain-containing protein [K07638; EC 2.7.13.3]
- creC (J0G10_28355): two-component system, OmpR family, sensor histidine kinase CreC [K07641; EC 2.7.13.3]
- J0G10_25555: heavy metal sensor histidine kinase [K07644; EC 2.7.13.3]
- phoB (J0G10_00445): two-component system, OmpR family, phosphate regulon response regulator PhoB [K07657]
- ompR (J0G10_02315): two-component system, OmpR family, phosphate regulon response regulator OmpR [K07659]
- creB (J0G10_28360): two-component system, OmpR family, catabolic regulation response regulator CreB [K07663]
- J0G10_21140: response regulator [K07666]
- J0G10_23290: response regulator [K07678; EC 2.7.13.3]
- uvrY (J0G10_17300): two-component system, NarL family, invasion response regulator UvrY [K07689]
- glnL (J0G10_02775): two-component system, NtrC family, nitrogen regulation sensor histidine kinase GlnL [K07708; EC 2.7.13.3]
- ntrC (J0G10_02770): two-component system, NtrC family, nitrogen regulation response regulator GlnG [K07712]
- arnB (J0G10_15720): UDP-4-amino-4-deoxy-L-arabinose-oxoglutarate aminotransferase [K07806; EC 2.6.1.87]
- J0G10_18950: cytochrome c family protein [K08738]
- J0G10_08990: PAS domain-containing protein [K10942; EC 2.7.13.3]
- dctA (J0G10_22710): C4-dicarboxylate transporter DctA [K11103]
- J0G10_23360: dicarboxylate/amino acid:cation symporter [K11103]
- J0G10_26720: C4-dicarboxylate transporter DctA [K11103]
- J0G10_01205: PAS domain-containing protein [K11383; EC 2.7.13.3]
- algB (J0G10_01200): two-component system, NtrC family, response regulator AlgB [K11384]
- J0G10_03530: TolC family outer membrane protein [K12340]
- J0G10_06565: hybrid sensor histidine kinase/response regulator [K13490]
- J0G10_06570: chemotaxis response regulator protein-glutamate methylesterase [K13491; EC 3.1.1.61]
- mprF (J0G10_07290): phosphatidylglycerol lysyltransferase [K14205; EC 2.3.2.3]
- msrQ (J0G10_26215): methionine sulfoxide reductase heme-binding subunit [K17247]
- J0G10_24325: OprD family porin [K18093; EC 3.4.21.-]
- J0G10_23280: sensor histidine kinase [K19609; EC 2.7.13.3]
- J0G10_13380: sigma-70 family RNA polymerase sigma factor [K23514]
- J0G10_15760: sigma-70 family RNA polymerase sigma factor [K23514]
- J0G10_22295: low molecular weight phosphotyrosine protein phosphatase [K25307; EC 3.1.3.48]
